UDP-alpha-D-glucuronate biosynthesis in Litoreibacter meonggei

Class: Nucleotide-sugar biosynthesis. Proteins placed by automatic annotation (unreviewed entries).

Sub-pathway: UDP-alpha-D-glucuronate from UDP-alpha-D-glucose
Step 1 of 1: UDP-glucose 6-dehydrogenase (EC 1.1.1.22). Genes: BCF46_2189 (A0A497WSI4)
  UDP-alpha-D-glucose + 2 NAD(+) + H2O = UDP-alpha-D-glucuronate + 2 NADH + 3 H(+) [RHEA:23596]
